Organism: Oryza sativa Indica Group
Source: PlantRegMap (part 7 of 9)
Method: promoter scan with the factor's binding motif, no further support

Genes with the motif in their promoter, continued:
BGIOSGA026019, BGIOSGA026020, BGIOSGA026023, BGIOSGA026025, BGIOSGA026026, BGIOSGA026027, BGIOSGA026028, BGIOSGA026029, BGIOSGA026030, BGIOSGA026031, BGIOSGA026033, BGIOSGA026034, BGIOSGA026036, BGIOSGA026038, BGIOSGA026039, BGIOSGA026040, BGIOSGA026041, BGIOSGA026042, BGIOSGA026044, BGIOSGA026045, BGIOSGA026048, BGIOSGA026051, BGIOSGA026053, BGIOSGA026064, BGIOSGA026068,
BGIOSGA026069, BGIOSGA026072, BGIOSGA026074, BGIOSGA026075, BGIOSGA026076, BGIOSGA026079, BGIOSGA026080, BGIOSGA026081, BGIOSGA026082, BGIOSGA026083, BGIOSGA026084, BGIOSGA026085, BGIOSGA026086, BGIOSGA026089, BGIOSGA026095, BGIOSGA026096, BGIOSGA026097, BGIOSGA026100, BGIOSGA026101, BGIOSGA026102, BGIOSGA026104, BGIOSGA026106, BGIOSGA026107, BGIOSGA026109, BGIOSGA026110,
BGIOSGA026111, BGIOSGA026113, BGIOSGA026120, BGIOSGA026121, BGIOSGA026122, BGIOSGA026123, BGIOSGA026125, BGIOSGA026127, BGIOSGA026128, BGIOSGA026131, BGIOSGA026134, BGIOSGA026135, BGIOSGA026136, BGIOSGA026139, BGIOSGA026142, BGIOSGA026143, BGIOSGA026144, BGIOSGA026145, BGIOSGA026149, BGIOSGA026150, BGIOSGA026151, BGIOSGA026154, BGIOSGA026156, BGIOSGA026158, BGIOSGA026161,
BGIOSGA026162, BGIOSGA026163, BGIOSGA026165, BGIOSGA026170, BGIOSGA026172, BGIOSGA026174, BGIOSGA026175, BGIOSGA026176, BGIOSGA026177, BGIOSGA026178, BGIOSGA026181, BGIOSGA026182, BGIOSGA026184, BGIOSGA026185, BGIOSGA026186, BGIOSGA026188, BGIOSGA026189, BGIOSGA026190, BGIOSGA026195, BGIOSGA026196, BGIOSGA026197, BGIOSGA026198, BGIOSGA026200, BGIOSGA026202, BGIOSGA026203,
BGIOSGA026204, BGIOSGA026207, BGIOSGA026208, BGIOSGA026209, BGIOSGA026210, BGIOSGA026211, BGIOSGA026212, BGIOSGA026214, BGIOSGA026217, BGIOSGA026221, BGIOSGA026223, BGIOSGA026224, BGIOSGA026228, BGIOSGA026231, BGIOSGA026235, BGIOSGA026236, BGIOSGA026238, BGIOSGA026239, BGIOSGA026240, BGIOSGA026241, BGIOSGA026242, BGIOSGA026243, BGIOSGA026244, BGIOSGA026246, BGIOSGA026247,
BGIOSGA026248, BGIOSGA026249, BGIOSGA026253, BGIOSGA026254, BGIOSGA026257, BGIOSGA026259, BGIOSGA026261, BGIOSGA026267, BGIOSGA026269, BGIOSGA026271, BGIOSGA026282, BGIOSGA026285, BGIOSGA026286, BGIOSGA026291, BGIOSGA026295, BGIOSGA026298, BGIOSGA026299, BGIOSGA026301, BGIOSGA026302, BGIOSGA026305, BGIOSGA026306, BGIOSGA026311, BGIOSGA026312, BGIOSGA026314, BGIOSGA026315,
BGIOSGA026316, BGIOSGA026319, BGIOSGA026321, BGIOSGA026322, BGIOSGA026324, BGIOSGA026325, BGIOSGA026326, BGIOSGA026327, BGIOSGA026342, BGIOSGA026347, BGIOSGA026350, BGIOSGA026354, BGIOSGA026355, BGIOSGA026357, BGIOSGA026358, BGIOSGA026361, BGIOSGA026362, BGIOSGA026363, BGIOSGA026367, BGIOSGA026370, BGIOSGA026372, BGIOSGA026374, BGIOSGA026376, BGIOSGA026380, BGIOSGA026382,
BGIOSGA026385, BGIOSGA026386, BGIOSGA026388, BGIOSGA026393, BGIOSGA026394, BGIOSGA026396, BGIOSGA026397, BGIOSGA026399, BGIOSGA026400, BGIOSGA026402, BGIOSGA026404, BGIOSGA026406, BGIOSGA026409, BGIOSGA026411, BGIOSGA026413, BGIOSGA026416, BGIOSGA026419, BGIOSGA026420, BGIOSGA026422, BGIOSGA026427, BGIOSGA026430, BGIOSGA026431, BGIOSGA026434, BGIOSGA026438, BGIOSGA026439,
BGIOSGA026441, BGIOSGA026442, BGIOSGA026443, BGIOSGA026444, BGIOSGA026445, BGIOSGA026446, BGIOSGA026447, BGIOSGA026448, BGIOSGA026455, BGIOSGA026459, BGIOSGA026460, BGIOSGA026462, BGIOSGA026463, BGIOSGA026466, BGIOSGA026470, BGIOSGA026471, BGIOSGA026477, BGIOSGA026480, BGIOSGA026481, BGIOSGA026484, BGIOSGA026485, BGIOSGA026488, BGIOSGA026489, BGIOSGA026490, BGIOSGA026493,
BGIOSGA026505, BGIOSGA026506, BGIOSGA026509, BGIOSGA026511, BGIOSGA026523, BGIOSGA026525, BGIOSGA026526, BGIOSGA026527, BGIOSGA026531, BGIOSGA026532, BGIOSGA026533, BGIOSGA026534, BGIOSGA026536, BGIOSGA026537, BGIOSGA026538, BGIOSGA026540, BGIOSGA026541, BGIOSGA026543, BGIOSGA026544, BGIOSGA026545, BGIOSGA026546, BGIOSGA026547, BGIOSGA026550, BGIOSGA026551, BGIOSGA026552,
BGIOSGA026556, BGIOSGA026559, BGIOSGA026560, BGIOSGA026561, BGIOSGA026562, BGIOSGA026564, BGIOSGA026565, BGIOSGA026567, BGIOSGA026568, BGIOSGA026573, BGIOSGA026574, BGIOSGA026575, BGIOSGA026577, BGIOSGA026578, BGIOSGA026579, BGIOSGA026580, BGIOSGA026584, BGIOSGA026585, BGIOSGA026586, BGIOSGA026587, BGIOSGA026588, BGIOSGA026590, BGIOSGA026592, BGIOSGA026593, BGIOSGA026594,
BGIOSGA026597, BGIOSGA026601, BGIOSGA026602, BGIOSGA026603, BGIOSGA026609, BGIOSGA026611, BGIOSGA026612, BGIOSGA026613, BGIOSGA026614, BGIOSGA026615, BGIOSGA026617, BGIOSGA026618, BGIOSGA026619, BGIOSGA026621, BGIOSGA026623, BGIOSGA026624, BGIOSGA026625, BGIOSGA026629, BGIOSGA026643, BGIOSGA026647, BGIOSGA026648, BGIOSGA026652, BGIOSGA026653, BGIOSGA026654, BGIOSGA026657,
BGIOSGA026659, BGIOSGA026661, BGIOSGA026665, BGIOSGA026667, BGIOSGA026668, BGIOSGA026669, BGIOSGA026672, BGIOSGA026673, BGIOSGA026674, BGIOSGA026675, BGIOSGA026677, BGIOSGA026681, BGIOSGA026686, BGIOSGA026687, BGIOSGA026688, BGIOSGA026689, BGIOSGA026691, BGIOSGA026695, BGIOSGA026696, BGIOSGA026697, BGIOSGA026698, BGIOSGA026705, BGIOSGA026708, BGIOSGA026713, BGIOSGA026716,
BGIOSGA026727, BGIOSGA026728, BGIOSGA026730, BGIOSGA026731, BGIOSGA026733, BGIOSGA026738, BGIOSGA026739, BGIOSGA026740, BGIOSGA026742, BGIOSGA026745, BGIOSGA026746, BGIOSGA026749, BGIOSGA026754, BGIOSGA026755, BGIOSGA026757, BGIOSGA026762, BGIOSGA026763, BGIOSGA026764, BGIOSGA026770, BGIOSGA026771, BGIOSGA026773, BGIOSGA026775, BGIOSGA026776, BGIOSGA026779, BGIOSGA026782,
BGIOSGA026787, BGIOSGA026793, BGIOSGA026794, BGIOSGA026795, BGIOSGA026796, BGIOSGA026799, BGIOSGA026801, BGIOSGA026802, BGIOSGA026803, BGIOSGA026804, BGIOSGA026805, BGIOSGA026806, BGIOSGA026807, BGIOSGA026808, BGIOSGA026809, BGIOSGA026812, BGIOSGA026816, BGIOSGA026817, BGIOSGA026818, BGIOSGA026820, BGIOSGA026822, BGIOSGA026824, BGIOSGA026826, BGIOSGA026827, BGIOSGA026829,
BGIOSGA026832, BGIOSGA026834, BGIOSGA026836, BGIOSGA026844, BGIOSGA026847, BGIOSGA026849, BGIOSGA026850, BGIOSGA026857, BGIOSGA026859, BGIOSGA026860, BGIOSGA026861, BGIOSGA026862, BGIOSGA026863, BGIOSGA026864, BGIOSGA026865, BGIOSGA026866, BGIOSGA026870, BGIOSGA026871, BGIOSGA026872, BGIOSGA026879, BGIOSGA026882, BGIOSGA026884, BGIOSGA026885, BGIOSGA026887, BGIOSGA026890,
BGIOSGA026896, BGIOSGA026897, BGIOSGA026898, BGIOSGA026899, BGIOSGA026900, BGIOSGA026901, BGIOSGA026918, BGIOSGA026919, BGIOSGA026921, BGIOSGA026923, BGIOSGA026924, BGIOSGA026925, BGIOSGA026926, BGIOSGA026927, BGIOSGA026931, BGIOSGA026933, BGIOSGA026936, BGIOSGA026937, BGIOSGA026938, BGIOSGA026941, BGIOSGA026942, BGIOSGA026943, BGIOSGA026946, BGIOSGA026949, BGIOSGA026950,
BGIOSGA026951, BGIOSGA026953, BGIOSGA026955, BGIOSGA026956, BGIOSGA026958, BGIOSGA026959, BGIOSGA026961, BGIOSGA026962, BGIOSGA026963, BGIOSGA026964, BGIOSGA026965, BGIOSGA026966, BGIOSGA026971, BGIOSGA026972, BGIOSGA026973, BGIOSGA026974, BGIOSGA026979, BGIOSGA026980, BGIOSGA026981, BGIOSGA026982, BGIOSGA026984, BGIOSGA026988, BGIOSGA026993, BGIOSGA026995, BGIOSGA026997,
BGIOSGA027001, BGIOSGA027003, BGIOSGA027005, BGIOSGA027006, BGIOSGA027007, BGIOSGA027008, BGIOSGA027010, BGIOSGA027011, BGIOSGA027015, BGIOSGA027018, BGIOSGA027019, BGIOSGA027020, BGIOSGA027021, BGIOSGA027025, BGIOSGA027029, BGIOSGA027037, BGIOSGA027039, BGIOSGA027040, BGIOSGA027042, BGIOSGA027043, BGIOSGA027044, BGIOSGA027046, BGIOSGA027047, BGIOSGA027050, BGIOSGA027052,
BGIOSGA027057, BGIOSGA027058, BGIOSGA027059, BGIOSGA027060, BGIOSGA027067, BGIOSGA027077, BGIOSGA027079, BGIOSGA027083, BGIOSGA027086, BGIOSGA027092, BGIOSGA027095, BGIOSGA027100, BGIOSGA027102, BGIOSGA027105, BGIOSGA027106, BGIOSGA027107, BGIOSGA027118, BGIOSGA027126, BGIOSGA027132, BGIOSGA027136, BGIOSGA027143, BGIOSGA027144, BGIOSGA027147, BGIOSGA027148, BGIOSGA027150,
BGIOSGA027151, BGIOSGA027155, BGIOSGA027158, BGIOSGA027162, BGIOSGA027169, BGIOSGA027170, BGIOSGA027171, BGIOSGA027180, BGIOSGA027182, BGIOSGA027184, BGIOSGA027185, BGIOSGA027188, BGIOSGA027193, BGIOSGA027197, BGIOSGA027198, BGIOSGA027200, BGIOSGA027211, BGIOSGA027216, BGIOSGA027219, BGIOSGA027221, BGIOSGA027224, BGIOSGA027233, BGIOSGA027234, BGIOSGA027236, BGIOSGA027238,
BGIOSGA027241, BGIOSGA027245, BGIOSGA027247, BGIOSGA027254, BGIOSGA027256, BGIOSGA027258, BGIOSGA027260, BGIOSGA027266, BGIOSGA027267, BGIOSGA027268, BGIOSGA027269, BGIOSGA027270, BGIOSGA027272, BGIOSGA027273, BGIOSGA027274, BGIOSGA027276, BGIOSGA027278, BGIOSGA027280, BGIOSGA027282, BGIOSGA027285, BGIOSGA027287, BGIOSGA027290, BGIOSGA027293, BGIOSGA027299, BGIOSGA027300,
BGIOSGA027301, BGIOSGA027302, BGIOSGA027304, BGIOSGA027305, BGIOSGA027306, BGIOSGA027307, BGIOSGA027308, BGIOSGA027311, BGIOSGA027313, BGIOSGA027314, BGIOSGA027315, BGIOSGA027319, BGIOSGA027321, BGIOSGA027326, BGIOSGA027327, BGIOSGA027328, BGIOSGA027334, BGIOSGA027336, BGIOSGA027341, BGIOSGA027343, BGIOSGA027346, BGIOSGA027347, BGIOSGA027354, BGIOSGA027355, BGIOSGA027357,
BGIOSGA027359, BGIOSGA027361, BGIOSGA027363, BGIOSGA027365, BGIOSGA027369, BGIOSGA027374, BGIOSGA027375, BGIOSGA027376, BGIOSGA027382, BGIOSGA027383, BGIOSGA027384, BGIOSGA027387, BGIOSGA027388, BGIOSGA027389, BGIOSGA027392, BGIOSGA027393, BGIOSGA027394, BGIOSGA027396, BGIOSGA027397, BGIOSGA027398, BGIOSGA027399, BGIOSGA027400, BGIOSGA027403, BGIOSGA027414, BGIOSGA027417,
BGIOSGA027421, BGIOSGA027423, BGIOSGA027424, BGIOSGA027425, BGIOSGA027427, BGIOSGA027428, BGIOSGA027432, BGIOSGA027435, BGIOSGA027436, BGIOSGA027439, BGIOSGA027446, BGIOSGA027453, BGIOSGA027457, BGIOSGA027459, BGIOSGA027460, BGIOSGA027467, BGIOSGA027471, BGIOSGA027477, BGIOSGA027479, BGIOSGA027484, BGIOSGA027488, BGIOSGA027490, BGIOSGA027494, BGIOSGA027495, BGIOSGA027496,
BGIOSGA027497, BGIOSGA027499, BGIOSGA027501, BGIOSGA027506, BGIOSGA027512, BGIOSGA027514, BGIOSGA027515, BGIOSGA027516, BGIOSGA027520, BGIOSGA027521, BGIOSGA027522, BGIOSGA027524, BGIOSGA027527, BGIOSGA027529, BGIOSGA027530, BGIOSGA027533, BGIOSGA027539, BGIOSGA027540, BGIOSGA027543, BGIOSGA027546, BGIOSGA027550, BGIOSGA027551, BGIOSGA027552, BGIOSGA027553, BGIOSGA027554,
BGIOSGA027558, BGIOSGA027561, BGIOSGA027564, BGIOSGA027565, BGIOSGA027566, BGIOSGA027567, BGIOSGA027568, BGIOSGA027569, BGIOSGA027571, BGIOSGA027573, BGIOSGA027574, BGIOSGA027575, BGIOSGA027576, BGIOSGA027578, BGIOSGA027580, BGIOSGA027589, BGIOSGA027591, BGIOSGA027593, BGIOSGA027595, BGIOSGA027597, BGIOSGA027599, BGIOSGA027601, BGIOSGA027602, BGIOSGA027604, BGIOSGA027605,
BGIOSGA027606, BGIOSGA027609, BGIOSGA027612, BGIOSGA027614, BGIOSGA027615, BGIOSGA027616, BGIOSGA027618, BGIOSGA027624, BGIOSGA027625, BGIOSGA027626, BGIOSGA027628, BGIOSGA027629, BGIOSGA027633, BGIOSGA027634, BGIOSGA027635, BGIOSGA027636, BGIOSGA027638, BGIOSGA027639, BGIOSGA027640, BGIOSGA027641, BGIOSGA027642, BGIOSGA027645, BGIOSGA027646, BGIOSGA027647, BGIOSGA027649,
BGIOSGA027650, BGIOSGA027651, BGIOSGA027658, BGIOSGA027665, BGIOSGA027666, BGIOSGA027667, BGIOSGA027668, BGIOSGA027669, BGIOSGA027672, BGIOSGA027675, BGIOSGA027677, BGIOSGA027678, BGIOSGA027680, BGIOSGA027682, BGIOSGA027685, BGIOSGA027687, BGIOSGA027688, BGIOSGA027691, BGIOSGA027692, BGIOSGA027695, BGIOSGA027696, BGIOSGA027698, BGIOSGA027700, BGIOSGA027701, BGIOSGA027708,
BGIOSGA027712, BGIOSGA027713, BGIOSGA027715, BGIOSGA027717, BGIOSGA027719, BGIOSGA027730, BGIOSGA027732, BGIOSGA027735, BGIOSGA027740, BGIOSGA027741, BGIOSGA027742, BGIOSGA027748, BGIOSGA027749, BGIOSGA027751, BGIOSGA027752, BGIOSGA027753, BGIOSGA027754, BGIOSGA027758, BGIOSGA027759, BGIOSGA027760, BGIOSGA027762, BGIOSGA027763, BGIOSGA027765, BGIOSGA027767, BGIOSGA027773,
BGIOSGA027774, BGIOSGA027775, BGIOSGA027777, BGIOSGA027779, BGIOSGA027780, BGIOSGA027783, BGIOSGA027785, BGIOSGA027788, BGIOSGA027795, BGIOSGA027802, BGIOSGA027803, BGIOSGA027808, BGIOSGA027811, BGIOSGA027812, BGIOSGA027817, BGIOSGA027818, BGIOSGA027822, BGIOSGA027824, BGIOSGA027825, BGIOSGA027829, BGIOSGA027831, BGIOSGA027838, BGIOSGA027846, BGIOSGA027847, BGIOSGA027848,
BGIOSGA027849, BGIOSGA027851, BGIOSGA027853, BGIOSGA027855, BGIOSGA027856, BGIOSGA027860, BGIOSGA027861, BGIOSGA027862, BGIOSGA027864, BGIOSGA027865, BGIOSGA027866, BGIOSGA027867, BGIOSGA027868, BGIOSGA027873, BGIOSGA027874, BGIOSGA027875, BGIOSGA027877, BGIOSGA027878, BGIOSGA027879, BGIOSGA027881, BGIOSGA027883, BGIOSGA027885, BGIOSGA027887, BGIOSGA027890, BGIOSGA027892,
BGIOSGA027894, BGIOSGA027895, BGIOSGA027896, BGIOSGA027897, BGIOSGA027898, BGIOSGA027899, BGIOSGA027900, BGIOSGA027901, BGIOSGA027906, BGIOSGA027907, BGIOSGA027914, BGIOSGA027916, BGIOSGA027917, BGIOSGA027920, BGIOSGA027921, BGIOSGA027925, BGIOSGA027926, BGIOSGA027927, BGIOSGA027928, BGIOSGA027929, BGIOSGA027931, BGIOSGA027932, BGIOSGA027933, BGIOSGA027934, BGIOSGA027935,
BGIOSGA027936, BGIOSGA027941, BGIOSGA027944, BGIOSGA027945, BGIOSGA027947, BGIOSGA027949, BGIOSGA027951, BGIOSGA027953, BGIOSGA027954, BGIOSGA027955, BGIOSGA027957, BGIOSGA027958, BGIOSGA027959, BGIOSGA027961, BGIOSGA027962, BGIOSGA027963, BGIOSGA027964, BGIOSGA027966, BGIOSGA027968, BGIOSGA027969, BGIOSGA027970, BGIOSGA027971, BGIOSGA027972, BGIOSGA027973, BGIOSGA027974,
BGIOSGA027978, BGIOSGA027985, BGIOSGA027986, BGIOSGA027987, BGIOSGA027988, BGIOSGA027990, BGIOSGA027991, BGIOSGA027992, BGIOSGA027993, BGIOSGA027994, BGIOSGA027996, BGIOSGA027999, BGIOSGA028001, BGIOSGA028006, BGIOSGA028008, BGIOSGA028017, BGIOSGA028018, BGIOSGA028021, BGIOSGA028022, BGIOSGA028025, BGIOSGA028031, BGIOSGA028033, BGIOSGA028035, BGIOSGA028036, BGIOSGA028037,
BGIOSGA028038, BGIOSGA028041, BGIOSGA028043, BGIOSGA028047, BGIOSGA028049, BGIOSGA028051, BGIOSGA028053, BGIOSGA028054, BGIOSGA028055, BGIOSGA028056, BGIOSGA028064, BGIOSGA028066, BGIOSGA028068, BGIOSGA028070, BGIOSGA028071, BGIOSGA028075, BGIOSGA028076, BGIOSGA028081, BGIOSGA028086, BGIOSGA028087, BGIOSGA028088, BGIOSGA028089, BGIOSGA028090, BGIOSGA028092, BGIOSGA028096,
BGIOSGA028098, BGIOSGA028101, BGIOSGA028104, BGIOSGA028121, BGIOSGA028123, BGIOSGA028125, BGIOSGA028129, BGIOSGA028130, BGIOSGA028132, BGIOSGA028140, BGIOSGA028141, BGIOSGA028142, BGIOSGA028143, BGIOSGA028146, BGIOSGA028152, BGIOSGA028157, BGIOSGA028162, BGIOSGA028168, BGIOSGA028174, BGIOSGA028175, BGIOSGA028178, BGIOSGA028179, BGIOSGA028180, BGIOSGA028183, BGIOSGA028189,
BGIOSGA028194, BGIOSGA028196, BGIOSGA028197, BGIOSGA028208, BGIOSGA028210, BGIOSGA028211, BGIOSGA028215, BGIOSGA028216, BGIOSGA028222, BGIOSGA028223, BGIOSGA028224, BGIOSGA028226, BGIOSGA028227, BGIOSGA028228, BGIOSGA028229, BGIOSGA028231, BGIOSGA028234, BGIOSGA028239, BGIOSGA028240, BGIOSGA028243, BGIOSGA028246, BGIOSGA028249, BGIOSGA028250, BGIOSGA028252, BGIOSGA028257,
BGIOSGA028259, BGIOSGA028263, BGIOSGA028267, BGIOSGA028268, BGIOSGA028274, BGIOSGA028276, BGIOSGA028277, BGIOSGA028278, BGIOSGA028279, BGIOSGA028281, BGIOSGA028285, BGIOSGA028286, BGIOSGA028295, BGIOSGA028297, BGIOSGA028299, BGIOSGA028300, BGIOSGA028302, BGIOSGA028303, BGIOSGA028304, BGIOSGA028305, BGIOSGA028306, BGIOSGA028311, BGIOSGA028313, BGIOSGA028316, BGIOSGA028318,
BGIOSGA028323, BGIOSGA028328, BGIOSGA028330, BGIOSGA028331, BGIOSGA028333, BGIOSGA028334, BGIOSGA028336, BGIOSGA028338, BGIOSGA028342, BGIOSGA028343, BGIOSGA028346, BGIOSGA028347, BGIOSGA028352, BGIOSGA028353, BGIOSGA028354, BGIOSGA028357, BGIOSGA028358, BGIOSGA028359, BGIOSGA028360, BGIOSGA028363, BGIOSGA028364, BGIOSGA028365, BGIOSGA028372, BGIOSGA028375, BGIOSGA028376,
BGIOSGA028377, BGIOSGA028387, BGIOSGA028388, BGIOSGA028391, BGIOSGA028395, BGIOSGA028397, BGIOSGA028400, BGIOSGA028414, BGIOSGA028415, BGIOSGA028416, BGIOSGA028417, BGIOSGA028421, BGIOSGA028423, BGIOSGA028424, BGIOSGA028426, BGIOSGA028428, BGIOSGA028429, BGIOSGA028431, BGIOSGA028434, BGIOSGA028436, BGIOSGA028439, BGIOSGA028440, BGIOSGA028442, BGIOSGA028443, BGIOSGA028444,
BGIOSGA028447, BGIOSGA028450, BGIOSGA028453, BGIOSGA028454, BGIOSGA028455, BGIOSGA028456, BGIOSGA028459, BGIOSGA028460, BGIOSGA028462, BGIOSGA028463, BGIOSGA028464, BGIOSGA028465, BGIOSGA028467, BGIOSGA028470, BGIOSGA028472, BGIOSGA028473, BGIOSGA028475, BGIOSGA028479, BGIOSGA028485, BGIOSGA028487, BGIOSGA028488, BGIOSGA028489, BGIOSGA028493, BGIOSGA028494, BGIOSGA028495,
BGIOSGA028496, BGIOSGA028498, BGIOSGA028503, BGIOSGA028504, BGIOSGA028507, BGIOSGA028509, BGIOSGA028510, BGIOSGA028512, BGIOSGA028514, BGIOSGA028523, BGIOSGA028525, BGIOSGA028527, BGIOSGA028528, BGIOSGA028530, BGIOSGA028543, BGIOSGA028546, BGIOSGA028550, BGIOSGA028551, BGIOSGA028552, BGIOSGA028553, BGIOSGA028557, BGIOSGA028558, BGIOSGA028559, BGIOSGA028564, BGIOSGA028565,
BGIOSGA028566, BGIOSGA028568, BGIOSGA028571, BGIOSGA028572, BGIOSGA028576, BGIOSGA028578, BGIOSGA028579, BGIOSGA028580, BGIOSGA028583, BGIOSGA028584, BGIOSGA028585, BGIOSGA028586, BGIOSGA028590, BGIOSGA028592, BGIOSGA028594, BGIOSGA028596, BGIOSGA028601, BGIOSGA028602, BGIOSGA028603, BGIOSGA028604, BGIOSGA028607, BGIOSGA028610, BGIOSGA028611, BGIOSGA028613, BGIOSGA028617,
BGIOSGA028618, BGIOSGA028619, BGIOSGA028621, BGIOSGA028622, BGIOSGA028623, BGIOSGA028624, BGIOSGA028628, BGIOSGA028630, BGIOSGA028631, BGIOSGA028637, BGIOSGA028641, BGIOSGA028644, BGIOSGA028645, BGIOSGA028653, BGIOSGA028654, BGIOSGA028656, BGIOSGA028661, BGIOSGA028665, BGIOSGA028666, BGIOSGA028672, BGIOSGA028673, BGIOSGA028674, BGIOSGA028675, BGIOSGA028676, BGIOSGA028677,
BGIOSGA028678, BGIOSGA028679, BGIOSGA028680, BGIOSGA028681, BGIOSGA028682, BGIOSGA028685, BGIOSGA028686, BGIOSGA028687, BGIOSGA028688, BGIOSGA028689, BGIOSGA028691, BGIOSGA028692, BGIOSGA028693, BGIOSGA028695, BGIOSGA028697, BGIOSGA028700, BGIOSGA028701, BGIOSGA028706, BGIOSGA028708, BGIOSGA028709, BGIOSGA028711, BGIOSGA028712, BGIOSGA028713, BGIOSGA028715, BGIOSGA028717,
BGIOSGA028718, BGIOSGA028720, BGIOSGA028721, BGIOSGA028722, BGIOSGA028723, BGIOSGA028724, BGIOSGA028725, BGIOSGA028726, BGIOSGA028727, BGIOSGA028731, BGIOSGA028734, BGIOSGA028736, BGIOSGA028737, BGIOSGA028738, BGIOSGA028739, BGIOSGA028740, BGIOSGA028743, BGIOSGA028744, BGIOSGA028746, BGIOSGA028747, BGIOSGA028749, BGIOSGA028751, BGIOSGA028752, BGIOSGA028757, BGIOSGA028758,
BGIOSGA028759, BGIOSGA028761, BGIOSGA028768, BGIOSGA028769, BGIOSGA028770, BGIOSGA028771, BGIOSGA028772, BGIOSGA028773, BGIOSGA028775, BGIOSGA028781, BGIOSGA028784, BGIOSGA028787, BGIOSGA028788, BGIOSGA028789, BGIOSGA028799, BGIOSGA028802, BGIOSGA028804, BGIOSGA028805, BGIOSGA028806, BGIOSGA028807, BGIOSGA028809, BGIOSGA028810, BGIOSGA028813, BGIOSGA028817, BGIOSGA028818,
BGIOSGA028822, BGIOSGA028825, BGIOSGA028826, BGIOSGA028827, BGIOSGA028830, BGIOSGA028831, BGIOSGA028833, BGIOSGA028838, BGIOSGA028844, BGIOSGA028845, BGIOSGA028846, BGIOSGA028847, BGIOSGA028849, BGIOSGA028854, BGIOSGA028855, BGIOSGA028857, BGIOSGA028859, BGIOSGA028860, BGIOSGA028862, BGIOSGA028864, BGIOSGA028865, BGIOSGA028866, BGIOSGA028867, BGIOSGA028868, BGIOSGA028871,
BGIOSGA028873, BGIOSGA028874, BGIOSGA028875, BGIOSGA028878, BGIOSGA028879, BGIOSGA028880, BGIOSGA028888, BGIOSGA028889, BGIOSGA028891, BGIOSGA028894, BGIOSGA028897, BGIOSGA028900, BGIOSGA028903, BGIOSGA028904, BGIOSGA028909, BGIOSGA028911, BGIOSGA028914, BGIOSGA028916, BGIOSGA028917, BGIOSGA028920, BGIOSGA028921, BGIOSGA028923, BGIOSGA028929, BGIOSGA028931, BGIOSGA028933,
BGIOSGA028935, BGIOSGA028937, BGIOSGA028939, BGIOSGA028945, BGIOSGA028947, BGIOSGA028949, BGIOSGA028950, BGIOSGA028951, BGIOSGA028952, BGIOSGA028953, BGIOSGA028954, BGIOSGA028956, BGIOSGA028962, BGIOSGA028966, BGIOSGA028968, BGIOSGA028970, BGIOSGA028971, BGIOSGA028972, BGIOSGA028976, BGIOSGA028978, BGIOSGA028979, BGIOSGA028980, BGIOSGA028981, BGIOSGA028983, BGIOSGA028984,
BGIOSGA028985, BGIOSGA028986, BGIOSGA028988, BGIOSGA028989, BGIOSGA028990, BGIOSGA028991, BGIOSGA028992, BGIOSGA028994, BGIOSGA029003, BGIOSGA029004, BGIOSGA029006, BGIOSGA029008, BGIOSGA029011, BGIOSGA029013, BGIOSGA029014, BGIOSGA029016, BGIOSGA029019, BGIOSGA029020, BGIOSGA029024, BGIOSGA029026, BGIOSGA029027, BGIOSGA029029, BGIOSGA029030, BGIOSGA029031, BGIOSGA029037,
BGIOSGA029039, BGIOSGA029040, BGIOSGA029042, BGIOSGA029043, BGIOSGA029046, BGIOSGA029047, BGIOSGA029048, BGIOSGA029050, BGIOSGA029051, BGIOSGA029052, BGIOSGA029054, BGIOSGA029055, BGIOSGA029057, BGIOSGA029058, BGIOSGA029062, BGIOSGA029063, BGIOSGA029064, BGIOSGA029066, BGIOSGA029071, BGIOSGA029072, BGIOSGA029074, BGIOSGA029076, BGIOSGA029078, BGIOSGA029079, BGIOSGA029082,
BGIOSGA029084, BGIOSGA029086, BGIOSGA029087, BGIOSGA029091, BGIOSGA029092, BGIOSGA029094, BGIOSGA029096, BGIOSGA029099, BGIOSGA029101, BGIOSGA029107, BGIOSGA029109, BGIOSGA029110, BGIOSGA029111, BGIOSGA029112, BGIOSGA029113, BGIOSGA029114, BGIOSGA029115, BGIOSGA029118, BGIOSGA029120, BGIOSGA029121, BGIOSGA029122, BGIOSGA029124, BGIOSGA029125, BGIOSGA029127, BGIOSGA029128,
BGIOSGA029129, BGIOSGA029130, BGIOSGA029132, BGIOSGA029133, BGIOSGA029134, BGIOSGA029135, BGIOSGA029136, BGIOSGA029161, BGIOSGA029169, BGIOSGA029174, BGIOSGA029175, BGIOSGA029176, BGIOSGA029178, BGIOSGA029186, BGIOSGA029187, BGIOSGA029189, BGIOSGA029191, BGIOSGA029192, BGIOSGA029193, BGIOSGA029195, BGIOSGA029197, BGIOSGA029198, BGIOSGA029200, BGIOSGA029201, BGIOSGA029204,
BGIOSGA029205, BGIOSGA029206, BGIOSGA029207, BGIOSGA029208, BGIOSGA029213, BGIOSGA029215, BGIOSGA029218, BGIOSGA029220, BGIOSGA029228, BGIOSGA029230, BGIOSGA029231, BGIOSGA029236, BGIOSGA029238, BGIOSGA029239, BGIOSGA029242, BGIOSGA029243, BGIOSGA029247, BGIOSGA029248, BGIOSGA029250, BGIOSGA029256, BGIOSGA029258, BGIOSGA029259, BGIOSGA029270, BGIOSGA029271, BGIOSGA029273,
BGIOSGA029275, BGIOSGA029279, BGIOSGA029281, BGIOSGA029282, BGIOSGA029284, BGIOSGA029285, BGIOSGA029287, BGIOSGA029288, BGIOSGA029290, BGIOSGA029292, BGIOSGA029293, BGIOSGA029294, BGIOSGA029295, BGIOSGA029297, BGIOSGA029298, BGIOSGA029299, BGIOSGA029300, BGIOSGA029302, BGIOSGA029303, BGIOSGA029306, BGIOSGA029308, BGIOSGA029310, BGIOSGA029311, BGIOSGA029319, BGIOSGA029322,
BGIOSGA029324, BGIOSGA029332, BGIOSGA029335, BGIOSGA029340, BGIOSGA029341, BGIOSGA029342, BGIOSGA029343, BGIOSGA029344, BGIOSGA029345, BGIOSGA029346, BGIOSGA029347, BGIOSGA029348, BGIOSGA029350, BGIOSGA029351, BGIOSGA029353, BGIOSGA029355, BGIOSGA029356, BGIOSGA029357, BGIOSGA029358, BGIOSGA029359, BGIOSGA029361, BGIOSGA029362, BGIOSGA029363, BGIOSGA029367, BGIOSGA029370,
BGIOSGA029371, BGIOSGA029373, BGIOSGA029374, BGIOSGA029377, BGIOSGA029378, BGIOSGA029379, BGIOSGA029380, BGIOSGA029381, BGIOSGA029382, BGIOSGA029383, BGIOSGA029384, BGIOSGA029385, BGIOSGA029388, BGIOSGA029389, BGIOSGA029390, BGIOSGA029392, BGIOSGA029395, BGIOSGA029396, BGIOSGA029397, BGIOSGA029398, BGIOSGA029400, BGIOSGA029401, BGIOSGA029403, BGIOSGA029405, BGIOSGA029406,
BGIOSGA029407, BGIOSGA029410, BGIOSGA029411, BGIOSGA029412, BGIOSGA029414, BGIOSGA029417, BGIOSGA029419, BGIOSGA029420, BGIOSGA029421, BGIOSGA029422, BGIOSGA029424, BGIOSGA029426, BGIOSGA029431, BGIOSGA029432, BGIOSGA029434, BGIOSGA029436, BGIOSGA029437, BGIOSGA029439, BGIOSGA029440, BGIOSGA029442, BGIOSGA029443, BGIOSGA029444, BGIOSGA029450, BGIOSGA029453, BGIOSGA029454,
BGIOSGA029456, BGIOSGA029458, BGIOSGA029459, BGIOSGA029461, BGIOSGA029463, BGIOSGA029466, BGIOSGA029470, BGIOSGA029472, BGIOSGA029473, BGIOSGA029474, BGIOSGA029475, BGIOSGA029476, BGIOSGA029478, BGIOSGA029479, BGIOSGA029480, BGIOSGA029484, BGIOSGA029487, BGIOSGA029490, BGIOSGA029492, BGIOSGA029493, BGIOSGA029494, BGIOSGA029495, BGIOSGA029496, BGIOSGA029497, BGIOSGA029499,
BGIOSGA029500, BGIOSGA029503, BGIOSGA029504, BGIOSGA029505, BGIOSGA029507, BGIOSGA029513, BGIOSGA029514, BGIOSGA029515, BGIOSGA029517, BGIOSGA029518, BGIOSGA029520, BGIOSGA029521, BGIOSGA029524, BGIOSGA029527, BGIOSGA029528, BGIOSGA029530, BGIOSGA029532, BGIOSGA029534, BGIOSGA029536, BGIOSGA029537, BGIOSGA029538, BGIOSGA029539, BGIOSGA029540, BGIOSGA029541, BGIOSGA029542,
BGIOSGA029547, BGIOSGA029548, BGIOSGA029549, BGIOSGA029551, BGIOSGA029553, BGIOSGA029555, BGIOSGA029559, BGIOSGA029562, BGIOSGA029564, BGIOSGA029565, BGIOSGA029566, BGIOSGA029567, BGIOSGA029571, BGIOSGA029573, BGIOSGA029575, BGIOSGA029576, BGIOSGA029577, BGIOSGA029581, BGIOSGA029582, BGIOSGA029583, BGIOSGA029584, BGIOSGA029587, BGIOSGA029588, BGIOSGA029589, BGIOSGA029590,
BGIOSGA029591, BGIOSGA029592, BGIOSGA029598, BGIOSGA029605, BGIOSGA029607, BGIOSGA029608, BGIOSGA029611, BGIOSGA029613, BGIOSGA029615, BGIOSGA029618, BGIOSGA029619, BGIOSGA029622, BGIOSGA029623, BGIOSGA029624, BGIOSGA029627, BGIOSGA029628, BGIOSGA029631, BGIOSGA029640, BGIOSGA029643, BGIOSGA029644, BGIOSGA029648, BGIOSGA029657, BGIOSGA029658, BGIOSGA029659, BGIOSGA029665,
BGIOSGA029666, BGIOSGA029672, BGIOSGA029673, BGIOSGA029674, BGIOSGA029676, BGIOSGA029678, BGIOSGA029679, BGIOSGA029680, BGIOSGA029685, BGIOSGA029688, BGIOSGA029689, BGIOSGA029690, BGIOSGA029691, BGIOSGA029693, BGIOSGA029694, BGIOSGA029695, BGIOSGA029696, BGIOSGA029697, BGIOSGA029699, BGIOSGA029700, BGIOSGA029701, BGIOSGA029703, BGIOSGA029704, BGIOSGA029706, BGIOSGA029710,
BGIOSGA029713, BGIOSGA029714, BGIOSGA029715, BGIOSGA029720, BGIOSGA029726, BGIOSGA029727, BGIOSGA029733, BGIOSGA029734, BGIOSGA029741, BGIOSGA029742, BGIOSGA029743, BGIOSGA029744, BGIOSGA029745, BGIOSGA029748, BGIOSGA029749, BGIOSGA029753, BGIOSGA029755, BGIOSGA029757, BGIOSGA029759, BGIOSGA029761, BGIOSGA029762, BGIOSGA029765, BGIOSGA029766, BGIOSGA029767, BGIOSGA029768,
BGIOSGA029769, BGIOSGA029770, BGIOSGA029773, BGIOSGA029774, BGIOSGA029775, BGIOSGA029776, BGIOSGA029777, BGIOSGA029778, BGIOSGA029779, BGIOSGA029780, BGIOSGA029792, BGIOSGA029793, BGIOSGA029796, BGIOSGA029797, BGIOSGA029801, BGIOSGA029803, BGIOSGA029805, BGIOSGA029806, BGIOSGA029811, BGIOSGA029813, BGIOSGA029816, BGIOSGA029818, BGIOSGA029819, BGIOSGA029821, BGIOSGA029822,
BGIOSGA029824, BGIOSGA029830, BGIOSGA029831, BGIOSGA029840, BGIOSGA029842, BGIOSGA029852, BGIOSGA029853, BGIOSGA029854, BGIOSGA029855, BGIOSGA029858, BGIOSGA029865, BGIOSGA029867, BGIOSGA029868, BGIOSGA029869, BGIOSGA029870, BGIOSGA029871, BGIOSGA029872, BGIOSGA029874, BGIOSGA029876, BGIOSGA029877, BGIOSGA029878, BGIOSGA029881, BGIOSGA029882, BGIOSGA029883, BGIOSGA029884,
BGIOSGA029902, BGIOSGA029904, BGIOSGA029905, BGIOSGA029906, BGIOSGA029907, BGIOSGA029919, BGIOSGA029922, BGIOSGA029927, BGIOSGA029930, BGIOSGA029933, BGIOSGA029934, BGIOSGA029939, BGIOSGA029940, BGIOSGA029942, BGIOSGA029943, BGIOSGA029945, BGIOSGA029947, BGIOSGA029952, BGIOSGA029955, BGIOSGA029957, BGIOSGA029959, BGIOSGA029961, BGIOSGA029971, BGIOSGA029973, BGIOSGA029977,
BGIOSGA029980, BGIOSGA029983, BGIOSGA029984, BGIOSGA029990, BGIOSGA029994, BGIOSGA029995, BGIOSGA029998, BGIOSGA029999, BGIOSGA030000, BGIOSGA030001, BGIOSGA030005, BGIOSGA030007, BGIOSGA030011, BGIOSGA030012, BGIOSGA030014, BGIOSGA030020, BGIOSGA030024, BGIOSGA030025, BGIOSGA030028, BGIOSGA030036, BGIOSGA030037, BGIOSGA030041, BGIOSGA030042, BGIOSGA030047, BGIOSGA030050,
BGIOSGA030055, BGIOSGA030056, BGIOSGA030063, BGIOSGA030064, BGIOSGA030067, BGIOSGA030068, BGIOSGA030070, BGIOSGA030071, BGIOSGA030072, BGIOSGA030074, BGIOSGA030077, BGIOSGA030078, BGIOSGA030083, BGIOSGA030086, BGIOSGA030088, BGIOSGA030089, BGIOSGA030096, BGIOSGA030097, BGIOSGA030100, BGIOSGA030111, BGIOSGA030114, BGIOSGA030119, BGIOSGA030120, BGIOSGA030121, BGIOSGA030125,
BGIOSGA030126, BGIOSGA030128, BGIOSGA030129, BGIOSGA030131, BGIOSGA030132, BGIOSGA030133, BGIOSGA030139, BGIOSGA030140, BGIOSGA030144, BGIOSGA030149, BGIOSGA030155, BGIOSGA030159, BGIOSGA030163, BGIOSGA030167, BGIOSGA030169, BGIOSGA030172, BGIOSGA030173, BGIOSGA030174, BGIOSGA030177, BGIOSGA030182, BGIOSGA030186, BGIOSGA030188, BGIOSGA030192, BGIOSGA030194, BGIOSGA030200,
BGIOSGA030205, BGIOSGA030210, BGIOSGA030213, BGIOSGA030216, BGIOSGA030217, BGIOSGA030221, BGIOSGA030222, BGIOSGA030223, BGIOSGA030226, BGIOSGA030235, BGIOSGA030236, BGIOSGA030238, BGIOSGA030240, BGIOSGA030242, BGIOSGA030244, BGIOSGA030248, BGIOSGA030249, BGIOSGA030251, BGIOSGA030252, BGIOSGA030255, BGIOSGA030256, BGIOSGA030257, BGIOSGA030258, BGIOSGA030259, BGIOSGA030261,
BGIOSGA030267, BGIOSGA030280, BGIOSGA030281, BGIOSGA030286, BGIOSGA030287, BGIOSGA030289, BGIOSGA030291, BGIOSGA030293, BGIOSGA030297, BGIOSGA030302, BGIOSGA030304, BGIOSGA030305, BGIOSGA030308, BGIOSGA030315, BGIOSGA030317, BGIOSGA030318, BGIOSGA030321, BGIOSGA030328, BGIOSGA030330, BGIOSGA030331, BGIOSGA030333, BGIOSGA030335, BGIOSGA030347, BGIOSGA030352, BGIOSGA030354,
BGIOSGA030356, BGIOSGA030357, BGIOSGA030358, BGIOSGA030359, BGIOSGA030362, BGIOSGA030365, BGIOSGA030366, BGIOSGA030368, BGIOSGA030370, BGIOSGA030372, BGIOSGA030378, BGIOSGA030379, BGIOSGA030383, BGIOSGA030385, BGIOSGA030386, BGIOSGA030389, BGIOSGA030390, BGIOSGA030391, BGIOSGA030392, BGIOSGA030395, BGIOSGA030399, BGIOSGA030402, BGIOSGA030403, BGIOSGA030407, BGIOSGA030408

Regulon: BGIOSGA011298 targets
